UDP-alpha-D-xylose biosynthesis in Bacteroides faecalis

Class: Nucleotide-sugar biosynthesis. Proteins placed by automatic annotation (unreviewed entries).

Other members. Genes: KGMB02408_13110 (A0A401LS45)
